Valine, leucine and isoleucine degradation - Bacteroides pectinophilus
KEGG pathway bpen00280
Organism: Bacteroides pectinophilus (Prokaryotes > Bacteria > Clostridia > unclassified Eubacteriales)
Derived from the reference map by orthology, which does not show that the pathway is active here.
Class: Metabolism > Amino acid metabolism

[Reactions]
- L-Leucine <=> 4-Methyl-2-oxopentanoate. L-Leucine + 2-Oxoglutarate <=> 4-Methyl-2-oxopentanoate + L-Glutamate (R01090, EC 2.6.1.42). Catalysed by branched-chain amino acid aminotransferase: NQ488_13565.
- L-Valine <=> 3-Methyl-2-oxobutanoic acid. L-Valine + 2-Oxoglutarate <=> 3-Methyl-2-oxobutanoic acid + L-Glutamate (R01214, EC 2.6.1.42). Catalysed by branched-chain amino acid aminotransferase: NQ488_13565.
- L-Isoleucine <=> (S)-3-Methyl-2-oxopentanoic acid. L-Isoleucine + 2-Oxoglutarate <=> (S)-3-Methyl-2-oxopentanoic acid + L-Glutamate (R02199, EC 2.6.1.42). Catalysed by branched-chain amino acid aminotransferase: NQ488_13565.
